Tricarboxylic acid cycle in Chryseobacterium fistulae

Class: Carbohydrate metabolism. Proteins placed by automatic annotation (unreviewed entries).

Sub-pathway: (S)-malate from fumarate
Step 1 of 1: fumarate hydratase (EC 4.2.1.2). Genes: fumC (CHRY9393_00167, A0A6N4XQJ2)
  (S)-malate = fumarate + H2O [RHEA:12460]

Sub-pathway: oxaloacetate from (S)-malate (quinone route)
Step 1 of 1: malate dehydrogenase (quinone) (EC 1.1.5.4). Genes: mqo (CHRY9393_01728, A0A6N4XUQ8)
  (S)-malate + a quinone = a quinol + oxaloacetate [RHEA:46012]

Sub-pathway: isocitrate from oxaloacetate
Step 1 of 2: citrate synthase (unknown stereospecificity) (EC 2.3.3.16); citrate (Si)-synthase (EC 2.3.3.1). Genes: gltA2 (CHRY9393_02309, A0A6N4XW21)
  oxaloacetate + acetyl-CoA + H2O = citrate + CoA + H(+) [RHEA:16845]
Step 2 of 2: aconitate hydratase (EC 4.2.1.3). Genes: acn (CHRY9393_00109, A0A6N4XKV8)
  citrate = D-threo-isocitrate [RHEA:10336]

Sub-pathway: succinate from succinyl-CoA (ligase route)
Step 1 of 1: succinate--CoA ligase (ADP-forming) (EC 6.2.1.5); succinate--CoA ligase (GDP-forming) (EC 6.2.1.4). Genes: sucC (CHRY9393_02494, A0A6N4XQP7), sucD (CHRY9393_00513, A0A6N4XR50)
  succinate + ATP + CoA = succinyl-CoA + ADP + phosphate [RHEA:17661]
  GTP + succinate + CoA = succinyl-CoA + GDP + phosphate [RHEA:22120]
